EMBL GEMs Algoriphagus vanfongensis DSM 17529: Riboflavin metabolism
Organism: Algoriphagus vanfongensis DSM 17529
3 reactions and 3 genes.
The model file names no subsystems; reactions are grouped by the subsystem or pathway that their identifiers have in BiGG, VMH, KEGG or MetaCyc, so a group may be only a fragment of its pathway.

- FMN + H2O -> Phosphate + Riboflavin in the cytosol. ACP1 FMN (EC 3.1.3.2), encoded by WP_026957077.1.
- GTP + 3 H2O -> Formate + 2 H+ + Diphosphate + 2 5 Diamino 6 hydroxy 4 5 phosphoribosylamino pyrimidine in the cytosol. GTP cyclohydrolase II, encoded by WP_035464830.1.
- H+ + H2O + 2 5 Diamino 6 hydroxy 4 5 phosphoribosylamino pyrimidine -> 5-Amino-6-(5'-phosphoribosylamino)uracil + Ammonium in the cytosol. Diaminohydroxyphosphoribosylaminopyrimidine deaminase, encoded by WP_026955968.1.

Genes: WP_026957077.1, WP_026955968.1, WP_035464830.1